Organism: Schizosaccharomyces pombe

Inferred computationally, by protein orthology, from the curated human pathway; names of forms and residue numbers follow that pathway's proteins.

Steps (the source gives no order):

Step 1: 4a-hydroxytetrahydrobiopterin => q-dihydrobiopterin + H2O
Inputs: 4aOH-BH4
Outputs: H2O + qDHB
Takes place in: cytosol
Catalyst: PCBD1 tetramer, 4-alpha-hydroxytetrahydrobiopterin dehydratase activity (EC 4.2.1.96)
Where:
  4aOH-BH4 = 4a-hydroxy-L-erythro-5,6,7,8-tetrahydrobiopterin
  qDHB = (6R)-L-erythro-6,7-dihydrobiopterin
  PCBD1 tetramer = complex of 4 omt2
Evidence (PubMed): 7744010, 8352282, 8444860

Step 2: phenylalanine + pyruvate => keto-phenylpyruvate + alanine
Inputs: L-Phe + PYR
Outputs: L-Ala + kPPV
Takes place in: cytosol
Catalyst: PXLP-KYAT1 dimer, L-phenylalanine:pyruvate transaminase activity (EC 2.6.1.58)
Where:
  L-Phe = L-phenylalanine zwitterion
  PYR = pyruvate
  L-Ala = L-alanine zwitterion
  kPPV = keto-phenylpyruvate
  PXLP-KYAT1 dimer = complex of 2 PXLP-K247-KYAT1 (SPAC6B12.04c)
  PXLP-K247-KYAT1 (SPAC6B12.04c): with N6-pyridoxal phosphate-L-lysine at 247
Evidence (PubMed): 7883047, 8294935, 15364907, 19338303

Genes (2): SPAC6B12.04c, omt2

Name of the pathway: Phenylalanine metabolism
Reactome R-SPO-8964208; GO: obsolete L-phenylalanine metabolic process (GO:0006558)

Parent pathway: Phenylalanine and tyrosine metabolism